Organism: Methylobacillus flagellatus KT, genome GCF_000013705.1 (Betaproteobacteria); 7 of 10 orthologous groups of one pathway present.

- ThrA, Homoserine dehydrogenase (COG0460; EC 1.1.1.3): MFLA_RS04635 (WP_011479269.1, 437 aa)
  (1) L-homoserine + NAD(+) = L-aspartate 4-semialdehyde + NADH + H(+). (2) L-homoserine + NADP(+) = L-aspartate 4-semialdehyde + NADPH + H(+)
- MetC, Cystathionine gamma-synthase (COG0626; EC 2.5.1.48): MFLA_RS08660 (WP_011479913.1, 392 aa)
  O-succinyl-L-homoserine + L-cysteine = L,L-cystathionine + succinate + H(+)
- MET2, Homoserine O-acetyltransferase (COG2021; EC 2.3.1.31): MFLA_RS12655 (WP_011480698.1, 379 aa), MFLA_RS13065 (WP_011480781.1, 338 aa)
  L-homoserine + acetyl-CoA = O-acetyl-L-homoserine + CoA
- MetE, Methionine synthase II (cobalamin-independent) (COG0620; EC 2.1.1.14): MFLA_RS13105 (WP_048812006.1, 761 aa)
  5-methyltetrahydropteroyltri-L-glutamate + L-homocysteine = tetrahydropteroyltri-L-glutamate + L-methionine
- MetH1, Methionine synthase I (cobalamin-dependent), methyltransferase domain (COG0646; EC 2.1.1.13): MFLA_RS12800 (WP_011480727.1, 1262 aa)
  (6S)-5-methyl-5,6,7,8-tetrahydrofolate + L-homocysteine = (6S)-5,6,7,8-tetrahydrofolate + L-methionine
- MetH2, Methionine synthase I, cobalamin-binding domain (COG1410; EC 2.1.1.13): MFLA_RS12800 (WP_011480727.1, 1262 aa)
  (6S)-5-methyl-5,6,7,8-tetrahydrofolate + L-homocysteine = (6S)-5,6,7,8-tetrahydrofolate + L-methionine
- MetK, S-adenosylmethionine synthetase (COG0192; EC 2.5.1.6): MFLA_RS01010 (WP_011478562.1, 387 aa)
  L-methionine + ATP + H2O = S-adenosyl-L-methionine + phosphate + diphosphate
Not found in this genome: MetA (COG1897), MET17 (COG2873), MetK2 (COG1812)

Pathway or system: Methionine biosynthesis.
